Pathway: Pentose phosphate pathway - Proteus sp. CD3
KEGG pathway prot00030
Organism: Proteus sp. CD3 (Prokaryotes > Bacteria > Enterobacteria > Proteus)
Derived from the reference map by orthology, which does not show that the pathway is active here.
Class: Metabolism > Carbohydrate metabolism

The pentose phosphate pathway is a process of glucose turnover that produces NADPH as reducing equivalents and pentoses as essential parts of nucleotides. There are two different phases in the pathway. One is irreversible oxidative phase in which glucose-6P is converted to ribulose-5P by oxidative decarboxylation, and NADPH is generated. The other is reversible non-oxidative phase in which phosphorylated sugars are interconverted to generate xylulose-5P, ribulose-5P, and ribose-5P. Phosphoribosyl pyrophosphate (PRPP) formed from ribose-5P is an activated compound used in the biosynthesis of histidine and purine/pyrimidine nucleotides. This pathway map also shows the Entner-Doudoroff pathway where 6-P-gluconate is dehydrated and then cleaved into pyruvate and glyceraldehyde-3P.

Pentose phosphate pathway (Pentose phosphate cycle) (module M00004, complete in this genome)
(1) beta-D-Glucose 6-phosphate => D-Glucono-1,5-lactone 6-phosphate. beta-D-Glucose 6-phosphate + NADP+ <=> D-Glucono-1,5-lactone 6-phosphate + NADPH + H+ (R02736, EC 1.1.1.363, 1.1.1.49). Catalysed by glucose-6-phosphate 1-dehydrogenase: BTA34_08310. Alternatively: beta-D-Glucose 6-phosphate + NAD+ <=> D-Glucono-1,5-lactone 6-phosphate + NADH + H+ (R10907, EC 1.1.1.363). Catalysed by glucose-6-phosphate 1-dehydrogenase: BTA34_08310.
(2) D-Glucono-1,5-lactone 6-phosphate => 6-Phospho-D-gluconate. D-Glucono-1,5-lactone 6-phosphate + H2O <=> 6-Phospho-D-gluconate (R02035, EC 3.1.1.31). Catalysed by 6-phosphogluconolactonase: BTA34_04210.
(3) 6-Phospho-D-gluconate => D-Ribulose 5-phosphate. 6-Phospho-D-gluconate + NADP+ <=> D-Ribulose 5-phosphate + CO2 + NADPH + H+ (R01528, EC 1.1.1.44). Catalysed by 6-phosphogluconate dehydrogenase: BTA34_04500. Alternatively: 6-Phospho-D-gluconate + NAD+ <=> D-Ribulose 5-phosphate + CO2 + NADH + H+ (R10221, EC 1.1.1.343). Catalysed by 6-phosphogluconate dehydrogenase: BTA34_04500.
(4) D-Ribulose 5-phosphate <=> D-Xylulose 5-phosphate (R01529, EC 5.1.3.1). Catalysed by ribulose-phosphate 3-epimerase: BTA34_16475.
(5) From the product of step 3: D-Ribulose 5-phosphate <=> D-Ribose 5-phosphate. D-Ribose 5-phosphate <=> D-Ribulose 5-phosphate (R01056, EC 5.3.1.6). Catalysed by ribose 5-phosphate isomerase A: BTA34_11655; ribose 5-phosphate isomerase B: BTA34_14295.
(6) D-Ribose 5-phosphate + D-Xylulose 5-phosphate <=> Sedoheptulose 7-phosphate + D-Glyceraldehyde 3-phosphate. Sedoheptulose 7-phosphate + D-Glyceraldehyde 3-phosphate <=> D-Ribose 5-phosphate + D-Xylulose 5-phosphate (R01641, EC 2.2.1.1). Catalysed by transketolase: BTA34_02860.
(7) Sedoheptulose 7-phosphate + D-Glyceraldehyde 3-phosphate <=> D-Erythrose 4-phosphate + D-Fructose 6-phosphate (R08575, EC 2.2.1.2). Catalysed by transaldolase: BTA34_01705.
(8) D-Erythrose 4-phosphate + D-Xylulose 5-phosphate <=> D-Fructose 6-phosphate + D-Glyceraldehyde 3-phosphate. D-Fructose 6-phosphate + D-Glyceraldehyde 3-phosphate <=> D-Erythrose 4-phosphate + D-Xylulose 5-phosphate (R01067, EC 2.2.1.1). Catalysed by transketolase: BTA34_02860.
(9) D-Fructose 6-phosphate <=> alpha-D-Glucose 6-phosphate. alpha-D-Glucose 6-phosphate <=> D-Fructose 6-phosphate (R13199, EC 5.3.1.9). Catalysed by glucose-6-phosphate isomerase: BTA34_15045.
(10) alpha-D-Glucose 6-phosphate <=> beta-D-Glucose 6-phosphate (R02739, EC 5.3.1.9). Catalysed by glucose-6-phosphate isomerase: BTA34_15045.

Entner-Doudoroff pathway, glucose-6P => glyceraldehyde-3P + pyruvate (module M00008, complete in this genome)
(1) beta-D-Glucose 6-phosphate => D-Glucono-1,5-lactone 6-phosphate. Reaction R02736 (BTA34_08310), as in step 1 of module M00004.
(2) D-Glucono-1,5-lactone 6-phosphate => 6-Phospho-D-gluconate. Reaction R02035 (BTA34_04210), as in step 2 of module M00004.
(3) 6-Phospho-D-gluconate => 2-Dehydro-3-deoxy-6-phospho-D-gluconate. 6-Phospho-D-gluconate <=> 2-Dehydro-3-deoxy-6-phospho-D-gluconate + H2O (R02036, EC 4.2.1.12). Catalysed by phosphogluconate dehydratase: BTA34_15075.
(4) 2-Dehydro-3-deoxy-6-phospho-D-gluconate <=> D-Glyceraldehyde 3-phosphate + Pyruvate (R05605, EC 4.1.2.14). Catalysed by 2-dehydro-3-deoxyphosphogluconate aldolase / (4S)-4-hydroxy-2-oxoglutarate aldolase: BTA34_12180, BTA34_15080.

Formaldehyde assimilation, ribulose monophosphate pathway (module M00345, partly present)
(1) D-Ribulose 5-phosphate + Formaldehyde <=> D-arabino-Hex-3-ulose 6-phosphate. Reaction R05338. No gene is listed for this step.
(2) D-arabino-Hex-3-ulose 6-phosphate <=> D-Fructose 6-phosphate. Reaction R05339. No gene is listed for this step.
(3) D-Fructose 6-phosphate => D-Fructose 1,6-bisphosphate. ATP + D-Fructose 6-phosphate <=> ADP + D-Fructose 1,6-bisphosphate (R00756, EC 2.7.1.11). Catalysed by 6-phosphofructokinase 1: BTA34_17205.
(4) D-Fructose 1,6-bisphosphate <=> D-Glyceraldehyde 3-phosphate. D-Fructose 1,6-bisphosphate <=> Glycerone phosphate + D-Glyceraldehyde 3-phosphate (R01068, EC 4.1.2.13). Catalysed by fructose-bisphosphate aldolase, class II: BTA34_02875; fructose-bisphosphate aldolase, class I: BTA34_09510.

Further reactions
- D-Ribose 5-phosphate <=> 5-Phospho-alpha-D-ribose 1-diphosphate. ATP + D-Ribose 5-phosphate <=> AMP + 5-Phospho-alpha-D-ribose 1-diphosphate (R01049, EC 2.7.6.1). Catalysed by ribose-phosphate pyrophosphokinase: BTA34_08530.
- 2-Dehydro-3-deoxy-D-gluconate => 2-Dehydro-3-deoxy-6-phospho-D-gluconate. ATP + 2-Dehydro-3-deoxy-D-gluconate <=> ADP + 2-Dehydro-3-deoxy-6-phospho-D-gluconate (R01541, EC 2.7.1.45). Catalysed by 2-dehydro-3-deoxygluconokinase: BTA34_12175.
- D-Fructose 1,6-bisphosphate => D-Fructose 6-phosphate. D-Fructose 1,6-bisphosphate + H2O <=> D-Fructose 6-phosphate + Orthophosphate (R00762, EC 3.1.3.11). Catalysed by fructose-1,6-bisphosphatase II: BTA34_09150; fructose-1,6-bisphosphatase I: BTA34_00090.
- alpha-D-Glucose 6-phosphate <=> beta-D-Fructose 6-phosphate (R02740, EC 5.3.1.9). Catalysed by glucose-6-phosphate isomerase: BTA34_15045.
- D-Gluconic acid => 6-Phospho-D-gluconate. ATP + D-Gluconic acid <=> ADP + 6-Phospho-D-gluconate (R01737, EC 2.7.1.12). Catalysed by gluconokinase: BTA34_14625.
- D-Gluconic acid <=> 2-Keto-D-gluconic acid. D-Gluconic acid + NADP+ <=> 2-Keto-D-gluconic acid + NADPH + H+ (R01739, EC 1.1.1.215). Catalysed by glyoxylate/hydroxypyruvate/2-ketogluconate reductase: BTA34_11435.
- D-Ribose <=> D-Ribose 5-phosphate. ATP + D-Ribose <=> ADP + D-Ribose 5-phosphate (R01051, EC 2.7.1.15). Catalysed by ribokinase: BTA34_02125, BTA34_07815, BTA34_09170, BTA34_16555, BTA34_00550.
- alpha-D-Ribose 1-phosphate <=> D-Ribose 5-phosphate (R01057, EC 5.4.2.2, 5.4.2.7). Catalysed by phosphoglucomutase: BTA34_03925; phosphopentomutase: BTA34_14050.
- beta-D-Glucose <=> D-Glucono-1,5-lactone. beta-D-Glucose + NAD+ <=> D-Glucono-1,5-lactone + NADH + H+ (R01520, EC 1.1.1.47). Catalysed by glucose 1-dehydrogenase: BTA34_09190.
- beta-D-Glucose <=> D-Glucono-1,5-lactone. beta-D-Glucose + NADP+ <=> D-Glucono-1,5-lactone + NADPH + H+ (R01521, EC 1.1.1.47). Catalysed by glucose 1-dehydrogenase: BTA34_09190.
- 2-Deoxy-D-ribose 1-phosphate <=> 2-Deoxy-D-ribose 5-phosphate (R02749, EC 5.4.2.7). Catalysed by phosphopentomutase: BTA34_14050.
- 2-Deoxy-D-ribose 5-phosphate <=> D-Glyceraldehyde 3-phosphate. 2-Deoxy-D-ribose 5-phosphate <=> D-Glyceraldehyde 3-phosphate + Acetaldehyde (R01066, EC 4.1.2.4). Catalysed by deoxyribose-phosphate aldolase: BTA34_00545, BTA34_14060.
- Deoxyribose <=> 2-Deoxy-D-ribose 5-phosphate. 2-Deoxy-D-ribose 5-phosphate + ADP <=> Deoxyribose + ATP (R02750, EC 2.7.1.15, 2.7.1.229). Catalysed by ribokinase: BTA34_02125, BTA34_07815, BTA34_09170, BTA34_16555, BTA34_00550.

Compounds on the reference map, across all species
Pyruvate; D-Glucose; D-Fructose 6-phosphate; D-Ribose 5-phosphate; D-Glyceraldehyde 3-phosphate; 5-Phospho-alpha-D-ribose 1-diphosphate; D-Ribose; 3-Phospho-D-glycerate; D-Glucono-1,5-lactone; D-Ribulose 5-phosphate; 2-Dehydro-3-deoxy-D-gluconate; beta-D-Glucose; D-Xylulose 5-phosphate; D-Gluconic acid; D-Glycerate; D-Erythrose 4-phosphate; 6-Phospho-D-gluconate; D-Fructose 1,6-bisphosphate; D-Glyceraldehyde; alpha-D-Ribose 1-phosphate; 2-Phospho-D-glycerate; alpha-D-Glucose 6-phosphate; 2-Deoxy-D-ribose 1-phosphate; 2-Deoxy-D-ribose 5-phosphate; D-Ribose 1,5-bisphosphate; beta-D-Glucose 6-phosphate; D-Ribulose 1,5-bisphosphate; 6-Phospho-2-dehydro-D-gluconate; D-Glucono-1,5-lactone 6-phosphate; Deoxyribose; Sedoheptulose; 2-Amino-2-deoxy-D-gluconate; 2-Dehydro-3-deoxy-6-phospho-D-gluconate; Sedoheptulose 7-phosphate; D-arabino-Hex-3-ulose 6-phosphate; 2-Keto-D-gluconic acid; D-Glucosaminate-6-phosphate

Modules complete in this genome
- Pentose phosphate pathway (Pentose phosphate cycle) (M00004)
- PRPP biosynthesis, ribose-5P => PRPP (M00005)
- Pentose phosphate pathway, oxidative phase, glucose-6P => ribulose-5P (M00006)
- Pentose phosphate pathway, non-oxidative phase, fructose-6P => ribose-5P (M00007)
- Entner-Doudoroff pathway, glucose-6P => glyceraldehyde-3P + pyruvate (M00008)

Related pathways
- Glycolysis / Gluconeogenesis; Pentose and glucuronate interconversions; Galactose metabolism; Purine metabolism; Pyrimidine metabolism; Histidine metabolism; Glyoxylate and dicarboxylate metabolism; Vitamin B6 metabolism
